Vitamin B6 metabolism - Limihaloglobus sulfuriphilus
KEGG pathway pbas00750
Organism: Limihaloglobus sulfuriphilus (Prokaryotes > Bacteria > Planctomycetota > Limihaloglobus)
The steps and any description are KEGG's general ones. This genome's genes are matched to them by orthology.
Only part of this genome's gene assignments is listed here.
Class: Metabolism > Metabolism of cofactors and vitamins

## Pyridoxal phosphate biosynthesis, erythrose-4P => pyridoxal-P (module M00124, partly present)
(1) D-Erythrose 4-phosphate <=> 4-Phospho-D-erythronate. Reaction R01825.
(2) 4-Phospho-D-erythronate <=> 2-Oxo-3-hydroxy-4-phosphobutanoate. 4-Phospho-D-erythronate + NAD+ <=> 2-Oxo-3-hydroxy-4-phosphobutanoate + NADH + H+ (R04210, EC 1.1.1.290). Catalysed by erythronate-4-phosphate dehydrogenase: pdxB (SMSP2_00486).
(3) 2-Oxo-3-hydroxy-4-phosphobutanoate <=> O-Phospho-4-hydroxy-L-threonine. Reaction R05085.
(4) O-Phospho-4-hydroxy-L-threonine => 2-Amino-3-oxo-4-phosphonooxybutyrate. O-Phospho-4-hydroxy-L-threonine + NAD+ <=> 2-Amino-3-oxo-4-phosphonooxybutyrate + NADH + H+ (R05681, EC 1.1.1.262). Catalysed by 4-hydroxythreonine-4-phosphate dehydrogenase: pdxA2 (SMSP2_01017).
(5) 2-Amino-3-oxo-4-phosphonooxybutyrate => 3-Amino-2-oxopropyl phosphate. 2-Amino-3-oxo-4-phosphonooxybutyrate <=> 3-Amino-2-oxopropyl phosphate + CO2 (R07406, EC 1.1.1.262). Catalysed by 4-hydroxythreonine-4-phosphate dehydrogenase: pdxA2.
(6) 3-Amino-2-oxopropyl phosphate => Pyridoxine phosphate. 3-Amino-2-oxopropyl phosphate + 1-Deoxy-D-xylulose 5-phosphate <=> Pyridoxine phosphate + Orthophosphate + 2 H2O (R05838, EC 2.6.99.2). Catalysed by pyridoxine 5-phosphate synthase: pdxJ (SMSP2_01839).
(7) Pyridoxine phosphate => Pyridoxal phosphate. Reaction R00278.

## Further reactions
- O-Phospho-4-hydroxy-L-threonine => 4-Hydroxy-L-threonine. O-Phospho-4-hydroxy-L-threonine + H2O <=> 4-Hydroxy-L-threonine + Orthophosphate (R05086, EC 4.2.3.1). Catalysed by threonine synthase: thrC (SMSP2_01734).
